# Steroid degradation - Salegentibacter sp. T436
KEGG pathway salt00984
Organism: Salegentibacter sp. T436 (Prokaryotes > Bacteria > Bacteroidota > Salegentibacter)
The steps and any description are KEGG's general ones. This genome's genes are matched to them by orthology.
Only part of this genome's gene assignments is listed here.
Class: Metabolism > Xenobiotics biodegradation and metabolism

## Reactions
- 3-[(3aS,4S,5R,7aS)-5-Hydroxy-7a-methyl-1-oxooctahydro-1H-inden-4-yl]-3-oxopropanoyl-CoA => Acetyl-CoA + (3aS,4S,5R,7aS)-5-Hydroxy-7a-methyl-1-oxooctahydro-1H-indene-4-carboxyl-CoA. 3-[(3aS,4S,5R,7aS)-5-Hydroxy-7a-methyl-1-oxooctahydro-1H-inden-4-yl]-3-oxopropanoyl-CoA + CoA <=> (3aS,4S,5R,7aS)-5-Hydroxy-7a-methyl-1-oxooctahydro-1H-indene-4-carboxyl-CoA + Acetyl-CoA (R13479, EC 2.3.1.16). Catalysed by acetyl-CoA acyltransferase: AO058_14760.
- 9-Carboxy-6-methyl-3,7-dioxononanoyl-CoA => Acetyl-CoA + 7-Carboxy-4-methyl-5-oxoheptanoyl-CoA. 9-Carboxy-6-methyl-3,7-dioxononanoyl-CoA + CoA <=> 7-Carboxy-4-methyl-5-oxoheptanoyl-CoA + Acetyl-CoA (R13483, EC 2.3.1.16). Catalysed by acetyl-CoA acyltransferase: AO058_14760.
- 3,24-Dioxocholest-4-en-26-oyl-CoA => Propanoyl-CoA + 3-Oxochol-4-en-24-oyl-CoA. 3,24-Dioxocholest-4-en-26-oyl-CoA + CoA <=> 3-Oxochol-4-en-24-oyl-CoA + Propanoyl-CoA (R13467, EC 2.3.1.16). Catalysed by acetyl-CoA acyltransferase: AO058_14760.
- 3,22-Dioxochol-4-en-24-oyl-CoA => Acetyl-CoA + 3-Oxopregnene-20-carboxyl-CoA. 3,22-Dioxochol-4-en-24-oyl-CoA + CoA <=> 3-Oxopregnene-20-carboxyl-CoA + Acetyl-CoA (R13471, EC 2.3.1.16). Catalysed by acetyl-CoA acyltransferase: AO058_14760.
